RNA degradation - Rothia mucilaginosa
KEGG pathway rmu03018
Organism: Rothia mucilaginosa (Prokaryotes > Bacteria > Actinomycetota > Rothia)
Genes are placed on KEGG's reference pathway by orthology. The organism may not use every step.
Class: Genetic Information Processing > Folding, sorting and degradation

[Genes]
* RMDY18_08970: ribonuclease G and E [K08300; EC 3.1.26.12]
* RMDY18_16380: enolase [K01689; EC 4.2.1.11]
* RMDY18_14680: polyribonucleotide nucleotidyltransferase [K00962; EC 2.7.7.8]
* RMDY18_04010: superfamily II DNA and RNA helicase [K05592; EC 5.6.2.7]
* RMDY18_01880: superfamily II DNA helicase [K03654; EC 5.6.2.4]
* RMDY18_13040: transcription termination factor [K03628]
* RMDY18_14600: predicted hydrolase of the metallo-beta-lactamase superfamily [K12574; EC 3.1.-.-]
* RMDY18_16800: molecular chaperone [K04043]
* RMDY18_05360: chaperonin GroEL [K04077; EC 5.6.1.7]
* RMDY18_02460: chaperonin GroEL [K04077; EC 5.6.1.7]
* RMDY18_04150: polyphosphate kinase [K00937; EC 2.7.4.1]
* RMDY18_05130: uncharacterized conserved protein [K22468; EC 2.7.4.34]
* RMDY18_19770: tRNA nucleotidyltransferase/poly(A) polymerase [K00970; EC 2.7.7.19]
